Pentose phosphate pathway in Salipiger aestuarii

Class: Carbohydrate degradation. Proteins placed by automatic annotation (unreviewed entries).

Sub-pathway: D-ribose 5-phosphate from D-ribulose 5-phosphate (non-oxidative stage)
Step 1 of 1: ribose-5-phosphate isomerase (EC 5.3.1.6). Genes: rpiA (ATI53_1005107, A0A327YIM0)
  aldehydo-D-ribose 5-phosphate = D-ribulose 5-phosphate [RHEA:14657]

Sub-pathway: D-glyceraldehyde 3-phosphate and beta-D-fructose 6-phosphate from D-ribose 5-phosphate and D-xylulose 5-phosphate (non-oxidative stage)
Step 2 of 3: transaldolase (EC 2.2.1.2). Genes: tal (ATI53_103035, A0A327XZ95), tal (ATI53_102830, A0A327Y707)
  D-sedoheptulose 7-phosphate + D-glyceraldehyde 3-phosphate = D-erythrose 4-phosphate + beta-D-fructose 6-phosphate [RHEA:17053]

Sub-pathway: D-ribulose 5-phosphate from D-glucose 6-phosphate (oxidative stage)
Step 1 of 3: glucose-6-phosphate dehydrogenase (NADP(+)) (EC 1.1.1.49); glucose-6-phosphate dehydrogenase [NAD(P)(+)] (EC 1.1.1.363). Genes: zwf (ATI53_100668, A0A327YH34)
  D-glucose 6-phosphate + NADP(+) = 6-phospho-D-glucono-1,5-lactone + NADPH + H(+) [RHEA:15841]
Step 2 of 3: 6-phosphogluconolactonase (EC 3.1.1.31). Genes: pgl (ATI53_100669, A0A327YIK6)
  6-phospho-D-glucono-1,5-lactone + H2O = 6-phospho-D-gluconate + H(+) [RHEA:12556]
